Molybdopterin biosynthesis in Nereida ignava

Class: Cofactor biosynthesis. Proteins placed by automatic annotation (unreviewed entries).

Member: molybdopterin synthase (EC 2.8.1.12). Genes: moaE (NIG5292_01430, A0A0U1NLL0)
  2 [molybdopterin-synthase sulfur-carrier protein]-C-terminal-Gly-aminoethanethioate + cyclic pyranopterin phosphate + H2O = molybdopterin + 2 [molybdopterin-synthase sulfur-carrier protein]-C-terminal Gly-Gly + 2 H(+) [RHEA:26333]
Member: molybdopterin molybdotransferase (EC 2.10.1.1). Genes: moeA_1 (NIG5292_00047, A0A0U1NH47), moeA_2 (NIG5292_01460, A0A0U1NLN9)
  adenylyl-molybdopterin + molybdate = Mo-molybdopterin + AMP + H(+) [RHEA:35047]
Member: GTP 3',8-cyclase (EC 4.1.99.22). Genes: moaA (NIG5292_00630, A0A0U1NIR3)
  GTP + AH2 + S-adenosyl-L-methionine = (8S)-3',8-cyclo-7,8-dihydroguanosine 5'-triphosphate + 5'-deoxyadenosine + L-methionine + A + H(+) [RHEA:49576]
Member: cyclic pyranopterin monophosphate synthase (EC 4.6.1.17). Genes: moaC (NIG5292_00048, A0A0U1NH07)
  (8S)-3',8-cyclo-7,8-dihydroguanosine 5'-triphosphate = cyclic pyranopterin phosphate + diphosphate [RHEA:49580]
Other members. Genes: moaB (NIG5292_01442, A0A0U1NKZ9)
